Na+-translocating Fd:NADH oxidoreductase in Elusimicrobium minutum Pei191

Genome GCF_000020145.1 (Other_Bacteria); 1 of 6 orthologous groups present.

- RnfB, Na+-translocating ferredoxin:NAD+ oxidoreductase RNF, RnfB subunit (COG2878; EC 7.2.1.2): EMIN_RS07565 (WP_012415647.1, 397 aa)
Not found in this genome: RnfA (COG4657), RnfC (COG4656), RnfD (COG4658), RnfE (COG4660), RnfG (COG4659)
